Stenotrophomonas sp. 169
========================

Carbohydrate-active enzymes of this genome, by CAZy family (locus or protein name [GenBank protein]).
Taxonomy ID: 2770322
Lineage: cellular organisms; Bacteria; Pseudomonadati; Pseudomonadota; Gammaproteobacteria; Lysobacterales; Lysobacteraceae; Stenotrophomonas; unclassified Stenotrophomonas
Glycoside Hydrolases (GH) in 49 proteins; GlycosylTransferases (GT) in 38 proteins; Polysaccharide Lyases (PL) in 3 proteins; Carbohydrate Esterases (CE) in 6 proteins; Carbohydrate-Binding Modules (CBM) in 12 proteins

GH2 (1): ICJ04_10355 [QNR95968.1]
GH3 (6): ICJ04_01790 [QNR97675.1]; ICJ04_05870 (NagZ) [QNR98424.1]; ICJ04_09415 [QNR99106.1]; ICJ04_08495 [QNR98890.1]; ICJ04_09165 [QNR95767.1]; ICJ04_09390 [QNR95804.1]
GH13 (3): ICJ04_04975 [QNR98270.1]; ICJ04_08900 (TreY) [QNR98965.1]; ICJ04_04950 [QNR98265.1]
GH15 (2): ICJ04_13660 [QNR96552.1]; ICJ04_09175 [QNR95769.1]
GH19 (1): ICJ04_11875 [QNR96237.1]
GH20 (1): ICJ04_03500 [QNR97992.1]
GH23 (4): ICJ04_17765 (fragment) [QNR97287.1]; ICJ04_03555 [QNR98003.1]; ICJ04_02115 [QNR97736.1]; ICJ04_12135 [QNR96275.1]
GH23+CBM50 (2): ICJ04_06455 [QNR98534.1]; ICJ04_14355 [QNR96673.1]
GH27+CBM51 (1): ICJ04_05090 [QNR98293.1]
GH36 (1): ICJ04_07815 [QNR98776.1]
GH37 (1): ICJ04_15660 (TreA) [QNR96905.1]
GH43 (2): ICJ04_14005 [QNR96615.1]; ICJ04_09420 [QNR95809.1]
GH43+CBM91 (2): ICJ04_00205 [QNR97393.1]; ICJ04_09410 [QNR95808.1]
GH67 (1): ICJ04_09400 [QNR95806.1]
GH73 (1): ICJ04_09835 (FlgJ) [QNR95878.1]
GH77 (1): ICJ04_08895 (MalQ) [QNR98964.1]
GH92 (4): ICJ04_08950 [QNR98974.1]; ICJ04_10380 [QNR99127.1]; ICJ04_03780 [QNR98044.1]; ICJ04_10390 [QNR95974.1]
GH97 (1): ICJ04_04960 [QNR98267.1]
GH103 (2): ICJ04_17980 [QNR99227.1]; ICJ04_03375 (MltB) [QNR97968.1]
GH144 (1): ICJ04_07240 [QNR98670.1]
GH186 (1): ICJ04_00305 [QNR97411.1]
GHnc (3): ICJ04_08240 [QNR98851.1]; ICJ04_14065 (MltG) [QNR96626.1]; ICJ04_03380 [QNR97969.1]
GT1 (1): ICJ04_17515 [QNR97242.1]
GT2 (12): ICJ04_13365 [QNR96500.1]; ICJ04_15585 (MdoH) [QNR96891.1]; ICJ04_15805 [QNR96931.1]; ICJ04_13160 [QNR96461.1]; ICJ04_06545 (PgaC) [QNR98550.1]; ICJ04_17575 [QNR97252.1]; ICJ04_15815 [QNR96933.1]; ICJ04_02805 [QNR97863.1]; ICJ04_02515 [QNR97812.1]; ICJ04_02590 [QNR97826.1]; ICJ04_17365 [QNR97217.1]; ICJ04_09515 [QNR95822.1]
GT4 (6): ICJ04_02445 [QNR97798.1]; ICJ04_02480 [QNR97805.1]; ICJ04_03790 [QNR98046.1]; ICJ04_02485 [QNR97806.1]; ICJ04_14560 [QNR96702.1]; ICJ04_02475 [QNR97804.1]
GT5 (1): ICJ04_08880 (GlgA) [QNR98961.1]
GT9 (1): ICJ04_14315 [QNR96666.1]
GT19 (1): ICJ04_12645 (LpxB) [QNR96371.1]
GT20 (2): ICJ04_13665 (OtsA) [QNR96553.1]; ICJ04_13575 (GgpS) [QNR99177.1]
GT28 (1): ICJ04_02970 (MurG) [QNR97893.1]
GT30 (1): ICJ04_03805 (WaaA) [QNR98049.1]
GT41 (1): ICJ04_15000 [QNR96782.1]
GT51 (4): ICJ04_13360 (MrcB) [QNR96499.1]; ICJ04_04235 [QNR98128.1]; ICJ04_13165 (MtgA) [QNR99171.1]; ICJ04_12975 (PbpC) [QNR96429.1]
GT84+GH189+GH94 (1): ICJ04_03625 [QNR98016.1]
GT119 (2): ICJ04_02965 (FtsW) [QNR97892.1]; ICJ04_03370 (RodA) [QNR97967.1]
GT121 (3): ICJ04_15820 [QNR99201.1]; ICJ04_15810 [QNR96932.1]; ICJ04_03795 [QNR98047.1]
GTnc (1): ICJ04_02800 [QNR97862.1]
PL1 (1): ICJ04_05490 [QNR99044.1]
PL6 (1): ICJ04_13250 [QNR96477.1]
PL17 (1): ICJ04_13255 [QNR96478.1]
CE4+GHnc (1): ICJ04_06550 (PgaB) [QNR98551.1]
CE9 (1): ICJ04_03530 (NagA) [QNR97998.1]
CE11 (1): ICJ04_03000 [QNR97899.1]
CE12 (2): ICJ04_00170 [QNR97388.1]; ICJ04_00225 [QNR97397.1]
CE20 (1): ICJ04_09405 [QNR95807.1]
CBM48+GH13 (4): ICJ04_08890 (TreZ) [QNR98963.1]; ICJ04_08910 (GlgX) [QNR98967.1]; ICJ04_08885 (GlgB) [QNR98962.1]; ICJ04_09045 (GlgX) [QNR95747.1]
CBM50 (3): ICJ04_15845 [QNR96938.1]; ICJ04_16390 [QNR97040.1]; ICJ04_11695 [QNR96205.1]